Pathway: Lysine degradation - Candidatus Electrothrix aestuarii
KEGG pathway eaj00310
Organism: Candidatus Electrothrix aestuarii (Prokaryotes > Bacteria > Thermodesulfobacteriota > Electrothrix)
Projected from a reference pathway through KEGG orthologs, so not all of it need apply to this organism.
Only part of this genome's gene assignments is listed here.
Class: Metabolism > Amino acid metabolism

## Reactions
* 5-Oxopentanoate <=> Glutarate. 5-Oxopentanoate + NAD+ + H2O <=> Glutarate + NADH + H+ (R02401, EC 1.2.1.20). Catalysed by succinate-semialdehyde dehydrogenase / glutarate-semialdehyde dehydrogenase: Q3M24_07805.
